# Carbapenem biosynthesis - Pseudocitrobacter corydidari
KEGG pathway psgc00332
Organism: Pseudocitrobacter corydidari (Prokaryotes > Bacteria > Enterobacteria > Pseudocitrobacter)
Genes are placed on KEGG's reference pathway by orthology. The organism may not use every step.
Class: Metabolism > Biosynthesis of other secondary metabolites

## Reactions
- L-Glutamate => L-Glutamyl 5-phosphate. ATP + L-Glutamate <=> ADP + L-Glutamyl 5-phosphate (R00239, EC 2.7.2.11). Catalysed by glutamate 5-kinase: proB (G163CM_26590).
- L-Glutamyl 5-phosphate => L-Glutamate 5-semialdehyde. L-Glutamate 5-semialdehyde + Orthophosphate + NADP+ <=> L-Glutamyl 5-phosphate + NADPH + H+ (R03313, EC 1.2.1.41). Catalysed by glutamate-5-semialdehyde dehydrogenase: proA (G163CM_26580).
